Iron-sulfur cluster biosynthesis in Basilea psittacipulmonis DSM 24701

Class: Cofactor biosynthesis. Proteins placed by automatic annotation (unreviewed entries).

Member: cysteine desulfurase (EC 2.8.1.7). Genes: iscS (IX83_04655, A0A077DGX7)
  (sulfur carrier)-H + L-cysteine = (sulfur carrier)-SH + L-alanine [RHEA:43892]
